Organism: Lactuca sativa
Source: MapMan bin assignment (PLAZA 5.0)

Genes assigned to this bin (3):
- Lsat_1_v5_gn_2_71880
- Lsat_1_v5_gn_3_67861
- Lsat_1_v5_gn_6_52200

MapMan bin: Secondary metabolism > terpenoids > carotenoid biosynthesis > carotenes > phytoene synthase (PSY)
Identifier: 9.1.6.1.1
Parent bin: Secondary metabolism > terpenoids > carotenoid biosynthesis > carotenes
